Cationic antimicrobial peptide (CAMP) resistance - Octadecabacter antarcticus
KEGG pathway oat01503
Organism: Octadecabacter antarcticus (Prokaryotes > Bacteria > Alphaproteobacteria > Octadecabacter)
The steps and any description are KEGG's general ones. This genome's genes are matched to them by orthology.
Class: Human Diseases > Drug resistance: antimicrobial

## Interactions and regulation (reference wiring, genes placed by orthology)
* OAN307_c43460 [acrA] binds OAN307_c34640 [tolC].
* lpxA activates KDO2-lipid A.

## Genes
* amiC2 (OAN307_c28740): putative N-acetylmuramoyl-L-alanine amidase amiC [K01448; EC 3.5.1.28]
* degP (OAN307_c16310): protease do [K04771; EC 3.4.21.107]
* OAN307_c43460: putative multidrug transport protein [K03585]
* OAN307_c34640: OEP family efflux transporter [K12340]
* lpxA (OAN307_c23770): acyl-[acyl-carrier-protein]--UDP-N-acetylglucosamine O-acyltransferase LpxA [K00677; EC 2.3.1.129]
